Valine, leucine and isoleucine degradation - Caproicibacter fermentans
KEGG pathway cfem00280
Organism: Caproicibacter fermentans (Prokaryotes > Bacteria > Clostridia > Caproicibacter)
The steps and any description are KEGG's general ones. This genome's genes are matched to them by orthology.
Class: Metabolism > Amino acid metabolism

Reactions:
* L-Leucine <=> 4-Methyl-2-oxopentanoate. L-Leucine + 2-Oxoglutarate <=> 4-Methyl-2-oxopentanoate + L-Glutamate (R01090, EC 2.6.1.42). Catalysed by branched-chain amino acid aminotransferase: HCR03_07130.
* Enzyme N6-(dihydrolipoyl)lysine => Enzyme N6-(lipoyl)lysine. Enzyme N6-(dihydrolipoyl)lysine + NAD+ <=> Enzyme N6-(lipoyl)lysine + NADH + H+ (R07618, EC 1.8.1.4). Catalysed by dihydrolipoyl dehydrogenase: lpdA (HCR03_06880).
* (S)-3-Hydroxy-3-methylglutaryl-CoA => Acetoacetate. (S)-3-Hydroxy-3-methylglutaryl-CoA <=> Acetyl-CoA + Acetoacetate (R01360, EC 4.1.3.4). Catalysed by hydroxymethylglutaryl-CoA lyase: HCR03_12910, HCR03_12940, HCR03_15970.
* (S)-Methylmalonyl-CoA <=> (R)-Methylmalonyl-CoA. (R)-Methylmalonyl-CoA <=> (S)-Methylmalonyl-CoA (R02765, EC 5.1.99.1). Catalysed by methylmalonyl-CoA/ethylmalonyl-CoA epimerase: HCR03_02610.
* (S)-2-Methylbutanoyl-CoA => 2-Methylbut-2-enoyl-CoA. (S)-2-Methylbutanoyl-CoA + Acceptor <=> 2-Methylbut-2-enoyl-CoA + Reduced acceptor (R03172, EC 1.3.8.1). Catalysed by butyryl-CoA dehydrogenase: HCR03_03700, HCR03_18965.
* Acetyl-CoA <=> Acetoacetyl-CoA. 2 Acetyl-CoA <=> CoA + Acetoacetyl-CoA (R00238, EC 2.3.1.9). Catalysed by acetyl-CoA C-acetyltransferase: HCR03_03715, HCR03_18520.
* 2-Methylpropanoyl-CoA => 2-Methylprop-2-enoyl-CoA. 2-Methylpropanoyl-CoA + Acceptor <=> 2-Methylprop-2-enoyl-CoA + Reduced acceptor (R02661, EC 1.3.8.1). Catalysed by butyryl-CoA dehydrogenase: HCR03_03700, HCR03_18965.
* (S)-Methylmalonate semialdehyde => Methylmalonate. (S)-Methylmalonate semialdehyde + NAD+ + H2O <=> Methylmalonate + NADH + H+ (R03869, EC 1.2.1.3). Catalysed by aldehyde dehydrogenase (NAD+): HCR03_00280.
* L-Valine <=> 3-Methyl-2-oxobutanoic acid. L-Valine + 2-Oxoglutarate <=> 3-Methyl-2-oxobutanoic acid + L-Glutamate (R01214, EC 2.6.1.42). Catalysed by branched-chain amino acid aminotransferase: HCR03_07130.
* 2-Methyl-3-oxopropanoate => Propanoyl-CoA. 2-Methyl-3-oxopropanoate + CoA + NAD+ <=> Propanoyl-CoA + CO2 + NADH + H+ (R00922, EC 1.2.1.27). Catalysed by malonate-semialdehyde dehydrogenase (acetylating) / methylmalonate-semialdehyde dehydrogenase: HCR03_05815.
* L-Isoleucine <=> (S)-3-Methyl-2-oxopentanoic acid. L-Isoleucine + 2-Oxoglutarate <=> (S)-3-Methyl-2-oxopentanoic acid + L-Glutamate (R02199, EC 2.6.1.42). Catalysed by branched-chain amino acid aminotransferase: HCR03_07130.
